A KEGG organism pathway
Organism: Benincasa hispida (wax gourd) (Eukaryotes > Plants > Eudicots > Cucumber family)
Derived from the reference map by orthology, which does not show that the pathway is active here.

## Reaction sequence 1 (genes listed for only part of it)
(1) Pyruvate => (R)-2-Methylmalate. Reaction R07399. No gene is listed for this step.
(2) (R)-2-Methylmalate <=> 2-Methylmaleate. (R)-2-Methylmalate <=> 2-Methylmaleate + H2O (R03896, EC 4.2.1.35). Catalysed by 3-isopropylmalate/(R)-2-methylmalate dehydratase large subunit: IIL1 (120077658); 3-isopropylmalate/(R)-2-methylmalate dehydratase small subunit: 120068432.
(3) 2-Methylmaleate <=> D-erythro-3-Methylmalate. 2-Methylmaleate + H2O <=> D-erythro-3-Methylmalate (R03898, EC 4.2.1.35). Catalysed by 3-isopropylmalate/(R)-2-methylmalate dehydratase large subunit: IIL1; 3-isopropylmalate/(R)-2-methylmalate dehydratase small subunit: 120068432.
(4) D-erythro-3-Methylmalate <=> 2-Oxobutanoate. 2-Oxobutanoate + CO2 + NADH + H+ <=> D-erythro-3-Methylmalate + NAD+ (R00994, EC 1.1.1.85). Catalysed by 3-isopropylmalate dehydrogenase: 120082624.

## Further reactions
Pyruvate => (S)-2-Acetolactate. (S)-2-Acetolactate + CO2 <=> 2 Pyruvate (R00226, EC 2.2.1.6). Catalysed by acetolactate synthase I/II/III large subunit: CSR1 (120071016); acetolactate synthase I/III small subunit: 120071714, 120077065.

## Compounds on the reference map, across all species
Pyruvate; Acetyl-CoA; L-Glutamate; 2-Oxoglutarate; Acetate; Glyoxylate; Propanoyl-CoA; 2-Oxobutanoate; cis-Aconitate; Itaconate; Itaconyl-CoA; 4-Methylene-L-glutamate; (R)-Acetoin; (3S)-Citramalyl-CoA; 4-Methylene-L-glutamine; Mesaconate; 2-Methylmaleate; trans-Aconitate; (R)-2-Methylmalate; (S)-2-Methylmalate; 2-Hydroxyglutarate; Propanoyl phosphate; L-threo-3-Methylaspartate; (S)-2-Acetolactate; L-erythro-3-Methylmalyl-CoA; 2-Methylfumaryl-CoA; L-threo-3-Methylmalate; Methyloxaloacetate; D-threo-3-Methylmalate; D-erythro-3-Methylmalate; Parapyruvate; 4-Hydroxy-4-methylglutamate; 4-Methylene-2-oxoglutarate; 4-Methyl-L-glutamate; 2-Hydroxyparaconate

This pathway is C5-Branched dibasic acid metabolism - Benincasa hispida (wax gourd).
KEGG pathway bhj00660
Class: Metabolism > Carbohydrate metabolism

## Related pathways
Glycolysis / Gluconeogenesis; Citrate cycle (TCA cycle); Alanine, aspartate and glutamate metabolism; Valine, leucine and isoleucine biosynthesis; Pyruvate metabolism; Propanoate metabolism; Nicotinate and nicotinamide metabolism
